Protein modification > protein folding > nascent polypeptide chaperone (TF)
Brassica oleracea, MapMan bin assignment (PLAZA 5.0)

Identifier: 18.13.3
Parent bin: Protein modification > protein folding

Genes assigned to this bin (1):
- BolC2t07733H
